Lipoprotein biosynthesis (signal peptide cleavage) in Blautia hansenii DSM 20583

Class: Protein modification. Proteins placed by automatic annotation (unreviewed entries).

Other members. Genes: lspA (BLAHAN_04762, C9L5V5)
